Sterol Biosynthesis in Fibrisoma limi BUZ 3
Subsystem of EMBL GEMs Fibrisoma limi BUZ 3, a genome-scale metabolic model of Fibrisoma limi BUZ 3. It holds 6 reactions and 2 genes.
The model file names no subsystems; reactions are grouped by the subsystem or pathway that their identifiers have in BiGG, VMH, KEGG or MetaCyc, so a group may be only a fragment of its pathway.

1. Mevalonate kinase  atp (MEVK1), EC 2.7.1.36
   ATP + R Mevalonate -> ADP + H+ + R 5 Phosphomevalonate  (cytosol)
   Genes: WP_009281102.1 or WP_009284506.1

2. Phosphomevalonate kinase (PMEVK), EC 2.7.4.2
   ATP + R 5 Phosphomevalonate -> ADP + R 5 Diphosphomevalonate  (cytosol)

3. Diphosphomevalonate decarboxylase (DPMVD), EC 4.1.1.33
   ATP + R 5 Diphosphomevalonate -> ADP + CO2 + Isopentenyl diphosphate + Phosphate  (cytosol)

4. Mevalonate kinase  ctp (MEVK2), EC 2.7.1.36
   CTP + R Mevalonate -> CDP + H+ + R 5 Phosphomevalonate  (cytosol)
   Genes: WP_009284506.1

5. Mevalonate kinase  gtp (MEVK3), EC 2.7.1.36
   GTP + R Mevalonate -> GDP + H+ + R 5 Phosphomevalonate  (cytosol)
   Genes: WP_009284506.1

6. Mevalonate kinase  utp (MEVK4), EC 2.7.1.36
   UTP + R Mevalonate -> H+ + UDP + R 5 Phosphomevalonate  (cytosol)
   Genes: WP_009284506.1

Genes: WP_009281102.1, WP_009284506.1